# Vesicle trafficking > post-Golgi trafficking > vesicle tethering > RAB-GTPase activities > H-class RAB GTPase

Organism: Quercus lobata
Source: MapMan bin assignment (PLAZA 5.0)

Genes assigned to this bin (3):
- LOC115995067 (ras-related protein RABH1e)
- QL04p026709
- LOC115970965 (ras-related protein RABH1b)

Identifier: 22.3.4.1.8
Parent bin: Vesicle trafficking > post-Golgi trafficking > vesicle tethering > RAB-GTPase activities
